Lipopolysaccharide biosynthesis in Psychrobacter phenylpyruvicus

Class: Bacterial outer membrane biogenesis. Proteins placed by automatic annotation (unreviewed entries).

Member: 3-deoxy-8-phosphooctulonate synthase (EC 2.5.1.55). Genes: kdsA (NCTC10526_00666, A0A379LIG0)
  D-arabinose 5-phosphate + phosphoenolpyruvate + H2O = 3-deoxy-alpha-D-manno-2-octulosonate-8-phosphate + phosphate [RHEA:14053]
Member: Kdo2-lipid IVA acyltransferase (EC 2.3.1.241). Genes: htrB_1 (NCTC10526_00334, A0A379LHD8)
  an alpha-Kdo-(2->4)-alpha-Kdo-(2->6)-lipid IVA + a fatty acyl-[ACP] = an alpha-Kdo-(2->4)-alpha-Kdo-(2->6)-(acyl)-lipid IVA + holo-[ACP] [RHEA:69396]
